One carbon pool by folate - Muribaculum gordoncarteri
KEGG pathway mgod00670
Organism: Muribaculum gordoncarteri (Prokaryotes > Bacteria > Bacteroidota > Muribaculum)
Derived from the reference map by orthology, which does not show that the pathway is active here.
Class: Metabolism > Metabolism of cofactors and vitamins

C1-unit interconversion, prokaryotes (module M00140, partly present)
Step 1: Tetrahydrofolate <=> 5,10-Methylenetetrahydrofolate. 5,10-Methylenetetrahydrofolate + Glycine + H2O <=> Tetrahydrofolate + L-Serine (R00945, EC 2.1.2.1). Catalysed by glycine hydroxymethyltransferase: E7746_03740.
Step 2: 5,10-Methylenetetrahydrofolate <=> 5,10-Methenyltetrahydrofolate. 5,10-Methylenetetrahydrofolate + NADP+ <=> 5,10-Methenyltetrahydrofolate + NADPH (R01220, EC 1.5.1.5). Catalysed by methylenetetrahydrofolate dehydrogenase (NADP+) / methenyltetrahydrofolate cyclohydrolase: folD (E7746_07830).
Step 3: 5,10-Methenyltetrahydrofolate <=> 10-Formyltetrahydrofolate. 5,10-Methenyltetrahydrofolate + H2O <=> 10-Formyltetrahydrofolate + H+ (R01655, EC 3.5.4.9). Catalysed by methylenetetrahydrofolate dehydrogenase (NADP+) / methenyltetrahydrofolate cyclohydrolase: folD; methenyltetrahydrofolate cyclohydrolase: E7746_07315.
Step 4: 10-Formyltetrahydrofolate <=> Tetrahydrofolate. Reaction R00943. No gene is listed for this step.

Further reactions
- L-Methionine => S-Adenosyl-L-methionine. Orthophosphate + Diphosphate + S-Adenosyl-L-methionine <=> ATP + L-Methionine + H2O (R00177, EC 2.5.1.6). Catalysed by S-adenosylmethionine synthetase: E7746_13390.
- 5-Methyltetrahydrofolate <=> Tetrahydrofolate. 5-Methyltetrahydrofolate + L-Homocysteine <=> Tetrahydrofolate + L-Methionine (R00946, EC 2.1.1.13). Catalysed by 5-methyltetrahydrofolate--homocysteine methyltransferase: metH (E7746_09065).
- Tetrahydrofolate <=> 5,10-Methylenetetrahydrofolate. [Protein]-S8-aminomethyldihydrolipoyllysine + Tetrahydrofolate <=> Dihydrolipoylprotein + 5,10-Methylenetetrahydrofolate + Ammonia (R04125, EC 2.1.2.10). Catalysed by glycine cleavage system T protein (aminomethyltransferase): gcvT (E7746_04455).
- 5,10-Methylenetetrahydrofolate <=> Dihydrofolate. dUMP + 5,10-Methylenetetrahydrofolate <=> Dihydrofolate + dTMP (R02101, EC 2.1.1.45). Catalysed by thymidylate synthase: E7746_06760, E7746_13465.
- Dihydrofolate <=> Tetrahydrofolate. Tetrahydrofolate + NAD+ <=> Dihydrofolate + NADH + H+ (R00936, EC 1.5.1.3). Catalysed by dihydrofolate reductase: E7746_13460.
- Dihydrofolate <=> Tetrahydrofolate. Tetrahydrofolate + NADP+ <=> Dihydrofolate + NADPH + H+ (R00939, EC 1.5.1.3). Catalysed by dihydrofolate reductase: E7746_13460.
- 5,10-Methylenetetrahydrofolate => 5-Methyltetrahydrofolate. 5-Methyltetrahydrofolate + NAD+ <=> 5,10-Methylenetetrahydrofolate + NADH + H+ (R07168, EC 1.5.1.54). Catalysed by methylenetetrahydrofolate reductase (NADH): metF (E7746_05205).
- 5,10-Methenyltetrahydrofolate => Folinic acid. Folinic acid <=> 5,10-Methenyltetrahydrofolate + H2O (R02300, EC 2.1.2.10). Catalysed by glycine cleavage system T protein (aminomethyltransferase): gcvT.
- Folinic acid => 5,10-Methenyltetrahydrofolate. ATP + Folinic acid + H+ <=> ADP + Orthophosphate + 5,10-Methenyltetrahydrofolate (R02301, EC 6.3.3.2). Catalysed by glutamate formiminotransferase / 5-formyltetrahydrofolate cyclo-ligase: ftcD (E7746_07305); 5-formyltetrahydrofolate cyclo-ligase: E7746_09680.
- 5-Formiminotetrahydrofolate <=> Tetrahydrofolate. 5-Formiminotetrahydrofolate + L-Glutamate <=> Tetrahydrofolate + N-Formimino-L-glutamate (R02287, EC 2.1.2.5). Catalysed by glutamate formiminotransferase / 5-formyltetrahydrofolate cyclo-ligase: ftcD.
- 5,10-Methenyltetrahydrofolate => Tetrahydrofolate. 5'-Phosphoribosylglycinamide + 5,10-Methenyltetrahydrofolate + H2O <=> 5'-Phosphoribosyl-N-formylglycinamide + Tetrahydrofolate (R04326, EC 2.1.2.2). Catalysed by phosphoribosylglycinamide formyltransferase 1: purN (E7746_05105).
- Folinic acid => Tetrahydrofolate. Folinic acid + L-Glutamate <=> Tetrahydrofolate + N-Formyl-L-glutamate (R03189, EC 2.1.2.5). Catalysed by glutamate formiminotransferase / 5-formyltetrahydrofolate cyclo-ligase: ftcD.
- 10-Formyltetrahydrofolate => Tetrahydrofolate. 10-Formyltetrahydrofolate + H2O <=> Formate + Tetrahydrofolate (R00944, EC 3.5.1.10). Catalysed by formyltetrahydrofolate deformylase: purU (E7746_05480).
- 10-Formyltetrahydrofolate <=> Tetrahydrofolate. 10-Formyltetrahydrofolate + 5'-Phosphoribosylglycinamide <=> Tetrahydrofolate + 5'-Phosphoribosyl-N-formylglycinamide (R04325, EC 2.1.2.2). Catalysed by phosphoribosylglycinamide formyltransferase 1: purN.
- 10-Formyltetrahydrofolate <=> Tetrahydrofolate. 10-Formyltetrahydrofolate + 1-(5'-Phosphoribosyl)-5-amino-4-imidazolecarboxamide <=> Tetrahydrofolate + 1-(5'-Phosphoribosyl)-5-formamido-4-imidazolecarboxamide (R04560, EC 2.1.2.3). Catalysed by phosphoribosylaminoimidazolecarboxamide formyltransferase / IMP cyclohydrolase: purH (E7746_05155).
- Folate => Tetrahydrofolate. Tetrahydrofolate + 2 NAD+ <=> Folate + 2 NADH + 2 H+ (R00937, EC 1.5.1.3). Catalysed by dihydrofolate reductase: E7746_13460.
- Folate => Tetrahydrofolate. Tetrahydrofolate + 2 NADP+ <=> Folate + 2 NADPH + 2 H+ (R00940, EC 1.5.1.3). Catalysed by dihydrofolate reductase: E7746_13460.
- Folate <=> Dihydrofolate. Dihydrofolate + NAD+ <=> Folate + NADH + H+ (R02235, EC 1.5.1.3). Catalysed by dihydrofolate reductase: E7746_13460.
- Folate <=> Dihydrofolate. Dihydrofolate + NADP+ <=> Folate + NADPH + H+ (R02236, EC 1.5.1.3). Catalysed by dihydrofolate reductase: E7746_13460.

Other genes on the map
- E7746_04465: aminomethyl-transferring glycine dehydrogenase subunit GcvPA [K00282; EC 1.4.4.2]
- E7746_04470: glycine dehydrogenase subunit 2 [K00283; EC 1.4.4.2]
- lpdA (E7746_04475): (GenBank) dihydrolipoyl dehydrogenase [K00382; EC 1.8.1.4]
- gcvH (E7746_04460): (GenBank) glycine cleavage system protein GcvH [K02437]

Modules complete in this genome
- Tetrahydrofolate biosynthesis, GTP => THF (M00126)
- Glycine cleavage system (M00621)
